alpha-Linolenic acid metabolism - Enterobacter sp. FY-07
KEGG pathway enf00592
Organism: Enterobacter sp. FY-07 (Prokaryotes > Bacteria > Enterobacteria > Enterobacter)
Projected from a reference pathway through KEGG orthologs, so not all of it need apply to this organism.
Class: Metabolism > Lipid metabolism

Reactions:
* 3-Oxo-OPC8-CoA => OPC6-CoA. OPC6-CoA + Acetyl-CoA <=> CoA + 3-Oxo-OPC8-CoA (R07891, EC 2.3.1.16). Catalysed by acetyl-CoA acyltransferase: fadI (AKI40_1514), AKI40_4750.
* 3-Oxo-OPC6-CoA => OPC4-CoA. OPC4-CoA + Acetyl-CoA <=> CoA + 3-Oxo-OPC6-CoA (R07895, EC 2.3.1.16). Catalysed by acetyl-CoA acyltransferase: fadI, AKI40_4750.
* 3-Oxo-OPC4-CoA => (+)-7-Isojasmonic acid CoA. (+)-7-Isojasmonic acid CoA + Acetyl-CoA <=> CoA + 3-Oxo-OPC4-CoA (R07899, EC 2.3.1.16). Catalysed by acetyl-CoA acyltransferase: fadI, AKI40_4750.
* Phosphatidylcholine => (9Z,12Z,15Z)-Octadecatrienoic acid. Phosphatidylcholine + H2O <=> 1-Acyl-sn-glycero-3-phosphocholine + (9Z,12Z,15Z)-Octadecatrienoic acid (R07859, EC 3.1.1.4). Catalysed by phospholipase A1/A2: AKI40_4776.
* Phosphatidylcholine => (9Z,12Z,15Z)-Octadecatrienoic acid. Phosphatidylcholine + H2O <=> 2-Acyl-sn-glycero-3-phosphocholine + (9Z,12Z,15Z)-Octadecatrienoic acid (R07860, EC 3.1.1.32). Catalysed by phospholipase A1/A2: AKI40_4776.

Compounds on the reference map, across all species:
Phosphatidylcholine; (9S,13S,15Z)-12-Oxophyto-10,15-dienoate; (9Z,15Z)-(13S)-12,13-Epoxyoctadeca-9,11,15-trienoic acid; (9S,13S,15Z)-12-Oxo-10,11-dihydrophyto-15-enoate; 13(S)-HPOT; (9Z,12Z,15Z)-Octadecatrienoic acid; (-)-Jasmonic acid; 3-Hexenol; Methyl jasmonate; Stearidonic acid; Traumatic acid; Traumatin; 3-Hexenal; 12-Oxo-9(Z)-dodecenoic acid; 13(S)-HOT; (+)-7-Isojasmonic acid; (+)-7-Isomethyljasmonate; Etherolenic acid; Colnelenic acid; 9(S)-HPOT; 9-Oxononanoic acid; 3,6-Nonadienal; 9,10-EOT; 10-OPDA; 9(S)-HOT; OPC8-CoA; trans-2-Enoyl-OPC8-CoA; 3-Oxo-OPC8-CoA; OPC6-CoA; trans-2-Enoyl-OPC6-CoA; 3-Oxo-OPC6-CoA; OPC4-CoA; trans-2-Enoyl-OPC4-CoA; 3-Oxo-OPC4-CoA; (+)-7-Isojasmonic acid CoA; 2(R)-HPOT; 2(R)-HOT; Heptadecatrienal; Norlinolenic acid; Volicitin; 17-Hydroxylinolenic acid; (3Z)-Hex-3-en-1-yl acetate; 9-Hydroxy-12-oxo-10(E),15(Z)-octadecadienoic acid; 9-Hydroxy-12-oxo-15(Z)-octadecenoic acid
